A KEGG organism pathway
Organism: Phalacrocorax aristotelis (European shag) (Eukaryotes > Animals > Birds > other Neoaves)
Projected from a reference pathway through KEGG orthologs, so not all of it need apply to this organism.
Only part of this genome's gene assignments is listed here.

Reaction sequence 1
1) Acetyl-[acyl-carrier protein] + Malonyl-[acyl-carrier protein] => Acetoacetyl-[acp]. Acetyl-[acyl-carrier protein] + Malonyl-[acyl-carrier protein] <=> Acetoacetyl-[acp] + CO2 + Acyl-carrier protein (R04355, EC 2.3.1.179, 2.3.1.85). Catalysed by fatty acid synthase, animal type: FASN (142065405); 3-oxoacyl-[acyl-carrier-protein] synthase II: OXSM (142052727).
2) Acetoacetyl-[acp] <=> (3R)-3-Hydroxybutanoyl-[acyl-carrier protein]. (3R)-3-Hydroxybutanoyl-[acyl-carrier protein] + NADP+ <=> Acetoacetyl-[acp] + NADPH + H+ (R04533, EC 2.3.1.85). Catalysed by fatty acid synthase, animal type: FASN.
3) (3R)-3-Hydroxybutanoyl-[acyl-carrier protein] <=> But-2-enoyl-[acyl-carrier protein]. (3R)-3-Hydroxybutanoyl-[acyl-carrier protein] <=> But-2-enoyl-[acyl-carrier protein] + H2O (R04428, EC 2.3.1.85, 4.2.1.-). Catalysed by fatty acid synthase, animal type: FASN; 3-hydroxyacyl-thioester dehydratase, animal type: HTD2 (142058516).
4) But-2-enoyl-[acyl-carrier protein] <=> Butyryl-[acp]. Butyryl-[acp] + NADP+ <=> But-2-enoyl-[acyl-carrier protein] + NADPH + H+ (R04430, EC 2.3.1.85, 1.3.1.-). Catalysed by fatty acid synthase, animal type: FASN; mitochondrial enoyl-[acyl-carrier protein] reductase / trans-2-enoyl-CoA reductase: MECR (142066745).
5) Butyryl-[acp] + Malonyl-[acyl-carrier protein] => 3-Oxohexanoyl-[acp]. Butyryl-[acp] + Malonyl-[acyl-carrier protein] <=> 3-Oxohexanoyl-[acp] + CO2 + Acyl-carrier protein (R04952, EC 2.3.1.179, 2.3.1.85). Catalysed by fatty acid synthase, animal type: FASN; 3-oxoacyl-[acyl-carrier-protein] synthase II: OXSM.
6) 3-Oxohexanoyl-[acp] <=> (3R)-3-Hydroxyhexanoyl-[acyl-carrier protein]. (3R)-3-Hydroxyhexanoyl-[acyl-carrier protein] + NADP+ <=> 3-Oxohexanoyl-[acp] + NADPH + H+ (R04953, EC 2.3.1.85). Catalysed by fatty acid synthase, animal type: FASN.
7) (3R)-3-Hydroxyhexanoyl-[acyl-carrier protein] <=> trans-Hex-2-enoyl-[acp]. (3R)-3-Hydroxyhexanoyl-[acyl-carrier protein] <=> trans-Hex-2-enoyl-[acp] + H2O (R04954, EC 2.3.1.85, 4.2.1.-). Catalysed by fatty acid synthase, animal type: FASN; 3-hydroxyacyl-thioester dehydratase, animal type: HTD2.
8) trans-Hex-2-enoyl-[acp] <=> Hexanoyl-[acp]. Hexanoyl-[acp] + NADP+ <=> trans-Hex-2-enoyl-[acp] + NADPH + H+ (R04956, EC 2.3.1.85, 1.3.1.-). Catalysed by fatty acid synthase, animal type: FASN; mitochondrial enoyl-[acyl-carrier protein] reductase / trans-2-enoyl-CoA reductase: MECR.
9) Hexanoyl-[acp] + Malonyl-[acyl-carrier protein] => 3-Oxooctanoyl-[acp]. Hexanoyl-[acp] + Malonyl-[acyl-carrier protein] <=> 3-Oxooctanoyl-[acp] + CO2 + Acyl-carrier protein (R04957, EC 2.3.1.179, 2.3.1.85). Catalysed by fatty acid synthase, animal type: FASN; 3-oxoacyl-[acyl-carrier-protein] synthase II: OXSM.
10) 3-Oxooctanoyl-[acp] <=> (3R)-3-Hydroxyoctanoyl-[acyl-carrier protein]. (3R)-3-Hydroxyoctanoyl-[acyl-carrier protein] + NADP+ <=> 3-Oxooctanoyl-[acp] + NADPH + H+ (R04536, EC 2.3.1.85). Catalysed by fatty acid synthase, animal type: FASN.
11) (3R)-3-Hydroxyoctanoyl-[acyl-carrier protein] <=> trans-Oct-2-enoyl-[acp]. (3R)-3-Hydroxyoctanoyl-[acyl-carrier protein] <=> trans-Oct-2-enoyl-[acp] + H2O (R04537, EC 2.3.1.85, 4.2.1.-). Catalysed by fatty acid synthase, animal type: FASN; 3-hydroxyacyl-thioester dehydratase, animal type: HTD2.
12) trans-Oct-2-enoyl-[acp] <=> Octanoyl-[acp]. Octanoyl-[acp] + NADP+ <=> trans-Oct-2-enoyl-[acp] + NADPH + H+ (R04959, EC 2.3.1.85, 1.3.1.-). Catalysed by fatty acid synthase, animal type: FASN; mitochondrial enoyl-[acyl-carrier protein] reductase / trans-2-enoyl-CoA reductase: MECR.
13) Octanoyl-[acp] + Malonyl-[acyl-carrier protein] => 3-Oxodecanoyl-[acp]. Octanoyl-[acp] + Malonyl-[acyl-carrier protein] <=> 3-Oxodecanoyl-[acp] + CO2 + Acyl-carrier protein (R04960, EC 2.3.1.179, 2.3.1.85). Catalysed by fatty acid synthase, animal type: FASN; 3-oxoacyl-[acyl-carrier-protein] synthase II: OXSM.
14) 3-Oxodecanoyl-[acp] <=> (3R)-3-Hydroxydecanoyl-[acyl-carrier protein]. (3R)-3-Hydroxydecanoyl-[acyl-carrier protein] + NADP+ <=> 3-Oxodecanoyl-[acp] + NADPH (R04534, EC 2.3.1.85). Catalysed by fatty acid synthase, animal type: FASN.
15) (3R)-3-Hydroxydecanoyl-[acyl-carrier protein] <=> trans-Dec-2-enoyl-[acp]. (3R)-3-Hydroxydecanoyl-[acyl-carrier protein] <=> trans-Dec-2-enoyl-[acp] + H2O (R04535, EC 2.3.1.85, 4.2.1.-). Catalysed by fatty acid synthase, animal type: FASN; 3-hydroxyacyl-thioester dehydratase, animal type: HTD2.
16) trans-Dec-2-enoyl-[acp] <=> Decanoyl-[acp]. Decanoyl-[acp] + NADP+ <=> trans-Dec-2-enoyl-[acp] + NADPH + H+ (R04962, EC 2.3.1.85, 1.3.1.-). Catalysed by fatty acid synthase, animal type: FASN; mitochondrial enoyl-[acyl-carrier protein] reductase / trans-2-enoyl-CoA reductase: MECR.
17) Decanoyl-[acp] + Malonyl-[acyl-carrier protein] => 3-Oxododecanoyl-[acp]. Decanoyl-[acp] + Malonyl-[acyl-carrier protein] <=> 3-Oxododecanoyl-[acp] + CO2 + Acyl-carrier protein (R04963, EC 2.3.1.179, 2.3.1.85). Catalysed by fatty acid synthase, animal type: FASN; 3-oxoacyl-[acyl-carrier-protein] synthase II: OXSM.
18) 3-Oxododecanoyl-[acp] <=> (3R)-3-Hydroxydodecanoyl-[acyl-carrier protein]. (3R)-3-Hydroxydodecanoyl-[acyl-carrier protein] + NADP+ <=> 3-Oxododecanoyl-[acp] + NADPH + H+ (R04964, EC 2.3.1.85). Catalysed by fatty acid synthase, animal type: FASN.
19) (3R)-3-Hydroxydodecanoyl-[acyl-carrier protein] <=> trans-Dodec-2-enoyl-[acp]. (3R)-3-Hydroxydodecanoyl-[acyl-carrier protein] <=> trans-Dodec-2-enoyl-[acp] + H2O (R04965, EC 2.3.1.85, 4.2.1.-). Catalysed by fatty acid synthase, animal type: FASN; 3-hydroxyacyl-thioester dehydratase, animal type: HTD2.
20) trans-Dodec-2-enoyl-[acp] <=> Dodecanoyl-[acyl-carrier protein]. Dodecanoyl-[acyl-carrier protein] + NADP+ <=> trans-Dodec-2-enoyl-[acp] + NADPH + H+ (R04725, EC 2.3.1.85, 1.3.1.-). Catalysed by fatty acid synthase, animal type: FASN; mitochondrial enoyl-[acyl-carrier protein] reductase / trans-2-enoyl-CoA reductase: MECR.
21) Dodecanoyl-[acyl-carrier protein] + Malonyl-[acyl-carrier protein] => 3-Oxotetradecanoyl-[acp]. Dodecanoyl-[acyl-carrier protein] + Malonyl-[acyl-carrier protein] <=> 3-Oxotetradecanoyl-[acp] + CO2 + Acyl-carrier protein (R04726, EC 2.3.1.179, 2.3.1.85). Catalysed by fatty acid synthase, animal type: FASN; 3-oxoacyl-[acyl-carrier-protein] synthase II: OXSM.
22) 3-Oxotetradecanoyl-[acp] <=> (3R)-3-Hydroxytetradecanoyl-[acyl-carrier protein]. (3R)-3-Hydroxytetradecanoyl-[acyl-carrier protein] + NADP+ <=> 3-Oxotetradecanoyl-[acp] + NADPH + H+ (R04566, EC 2.3.1.85). Catalysed by fatty acid synthase, animal type: FASN.
23) (3R)-3-Hydroxytetradecanoyl-[acyl-carrier protein] <=> trans-Tetradec-2-enoyl-[acp]. (3R)-3-Hydroxytetradecanoyl-[acyl-carrier protein] <=> trans-Tetradec-2-enoyl-[acp] + H2O (R04568, EC 2.3.1.85, 4.2.1.-). Catalysed by fatty acid synthase, animal type: FASN; 3-hydroxyacyl-thioester dehydratase, animal type: HTD2.
24) trans-Tetradec-2-enoyl-[acp] <=> Tetradecanoyl-[acp]. Tetradecanoyl-[acp] + NADP+ <=> trans-Tetradec-2-enoyl-[acp] + NADPH + H+ (R04967, EC 2.3.1.85, 1.3.1.-). Catalysed by fatty acid synthase, animal type: FASN; mitochondrial enoyl-[acyl-carrier protein] reductase / trans-2-enoyl-CoA reductase: MECR.
25) Tetradecanoyl-[acp] + Malonyl-[acyl-carrier protein] => 3-Oxohexadecanoyl-[acp]. Tetradecanoyl-[acp] + Malonyl-[acyl-carrier protein] <=> 3-Oxohexadecanoyl-[acp] + CO2 + Acyl-carrier protein (R04968, EC 2.3.1.179, 2.3.1.85). Catalysed by fatty acid synthase, animal type: FASN; 3-oxoacyl-[acyl-carrier-protein] synthase II: OXSM.
26) 3-Oxohexadecanoyl-[acp] <=> (3R)-3-Hydroxypalmitoyl-[acyl-carrier protein]. (3R)-3-Hydroxypalmitoyl-[acyl-carrier protein] + NADP+ <=> 3-Oxohexadecanoyl-[acp] + NADPH + H+ (R04543, EC 2.3.1.85). Catalysed by fatty acid synthase, animal type: FASN.
27) (3R)-3-Hydroxypalmitoyl-[acyl-carrier protein] <=> trans-Hexadec-2-enoyl-[acp]. (3R)-3-Hydroxypalmitoyl-[acyl-carrier protein] <=> trans-Hexadec-2-enoyl-[acp] + H2O (R04544, EC 2.3.1.85, 4.2.1.-). Catalysed by fatty acid synthase, animal type: FASN; 3-hydroxyacyl-thioester dehydratase, animal type: HTD2.
28) trans-Hexadec-2-enoyl-[acp] <=> Hexadecanoyl-[acp]. Hexadecanoyl-[acp] + NADP+ <=> trans-Hexadec-2-enoyl-[acp] + NADPH + H+ (R04970, EC 2.3.1.85, 1.3.1.-). Catalysed by fatty acid synthase, animal type: FASN; mitochondrial enoyl-[acyl-carrier protein] reductase / trans-2-enoyl-CoA reductase: MECR.

Reaction sequence 2
1) Acetyl-CoA <=> Malonyl-CoA. ATP + Acetyl-CoA + HCO3- <=> ADP + Orthophosphate + Malonyl-CoA (R00742, EC 6.4.1.2). Catalysed by acetyl-CoA carboxylase / biotin carboxylase 2: ACACB (142064779); acetyl-CoA carboxylase / biotin carboxylase 1: ACACA (142066120).
2) Malonyl-CoA => Malonyl-[acyl-carrier protein]. Malonyl-CoA + Acyl-carrier protein <=> CoA + Malonyl-[acyl-carrier protein] (R01626, EC 2.3.1.85). Catalysed by fatty acid synthase, animal type: FASN.
3) From the substrate of step 1: Acetyl-CoA => Acetyl-[acyl-carrier protein]. Acetyl-CoA + Acyl-carrier protein <=> CoA + Acetyl-[acyl-carrier protein] (R01624, EC 2.3.1.85). Catalysed by fatty acid synthase, animal type: FASN.
4) Acetyl-[acyl-carrier protein] + Malonyl-[acyl-carrier protein] => Acetoacetyl-[acp]. Reaction R04355 (FASN, OXSM), as in step 1 of reaction sequence 1.

Further reactions
- Hexadecanoic acid => Palmitoyl-CoA. ATP + Hexadecanoic acid + CoA <=> AMP + Palmitoyl-CoA + Diphosphate (R01280, EC 6.2.1.3). Catalysed by long-chain-fatty-acid---CoA ligase: ACSL1 (142056457), ACSL3 (142059920), ACSL6 (142061621), ACSL4 (142063444), ACSL5 (142063621); long-chain-fatty-acid---CoA ligase: ACSBG2 (142049707), ACSBG1 (142060207).
- Acyl-[acyl-carrier protein] + Malonyl-[acyl-carrier protein] => 3-Oxoacyl-[acyl-carrier protein]. Acyl-[acyl-carrier protein] + Malonyl-[acyl-carrier protein] <=> 3-Oxoacyl-[acyl-carrier protein] + CO2 + Acyl-carrier protein (R02768, EC 2.3.1.179). Catalysed by 3-oxoacyl-[acyl-carrier-protein] synthase II: OXSM.
- (3R)-3-Hydroxyacyl-[acyl-carrier protein] <=> trans-2,3-Dehydroacyl-[acyl-carrier protein]. (3R)-3-Hydroxyacyl-[acyl-carrier protein] <=> trans-2,3-Dehydroacyl-[acyl-carrier protein] + H2O (R10208, EC 4.2.1.-). Catalysed by 3-hydroxyacyl-thioester dehydratase, animal type: HTD2.
- trans-2,3-Dehydroacyl-[acyl-carrier protein] <=> Acyl-[acyl-carrier protein]. Acyl-[acyl-carrier protein] + NADP+ <=> trans-2,3-Dehydroacyl-[acyl-carrier protein] + NADPH + H+ (R01404, EC 1.3.1.-). Catalysed by fatty acid synthase, animal type: FASN; mitochondrial enoyl-[acyl-carrier protein] reductase / trans-2-enoyl-CoA reductase: MECR.
- Hexadecanoyl-[acp] + Malonyl-[acyl-carrier protein] => 3-Oxostearoyl-[acp]. Hexadecanoyl-[acp] + Malonyl-[acyl-carrier protein] <=> 3-Oxostearoyl-[acp] + Acyl-carrier protein + CO2 (R07762, EC 2.3.1.179). Catalysed by 3-oxoacyl-[acyl-carrier-protein] synthase II: OXSM.
- Octanoyl-[acp] => Octanoic acid. Octanoyl-[acp] + H2O <=> Acyl-carrier protein + Octanoic acid (R08157, EC 3.1.2.21). Catalysed by medium-chain acyl-[acyl-carrier-protein] hydrolase: OLAH (142052242).
- Decanoyl-[acp] => Decanoic acid. Decanoyl-[acp] + H2O <=> Acyl-carrier protein + Decanoic acid (R08158, EC 3.1.2.21). Catalysed by medium-chain acyl-[acyl-carrier-protein] hydrolase: OLAH.
- Dodecanoyl-[acyl-carrier protein] => Dodecanoic acid. Dodecanoyl-[acyl-carrier protein] + H2O <=> Acyl-carrier protein + Dodecanoic acid (R04014, EC 3.1.2.21). Catalysed by medium-chain acyl-[acyl-carrier-protein] hydrolase: OLAH.
- Tetradecanoyl-[acp] => Tetradecanoic acid. Tetradecanoyl-[acp] + H2O <=> Acyl-carrier protein + Tetradecanoic acid (R08159, EC 3.1.2.14). Catalysed by fatty acid synthase, animal type: FASN.
- Hexadecanoyl-[acp] => Hexadecanoic acid. Hexadecanoyl-[acp] + H2O <=> Acyl-carrier protein + Hexadecanoic acid (R01706, EC 2.3.1.85). Catalysed by fatty acid synthase, animal type: FASN.
- Malonyl-CoA + Acetyl-CoA => Long-chain fatty acid. Acetyl-CoA + n Malonyl-CoA + 2n NADPH + 2n H+ <=> Long-chain fatty acid + n CO2 + 2n NADP+ + (n+1) CoA + n H2O (R05188, EC 2.3.1.85). Catalysed by fatty acid synthase, animal type: FASN.
- Long-chain fatty acid => Long-chain acyl-CoA. ATP + Long-chain fatty acid + CoA <=> AMP + Diphosphate + Long-chain acyl-CoA (R00390, EC 6.2.1.3). Catalysed by long-chain-fatty-acid---CoA ligase: ACSL1, ACSL3, ACSL6, ACSL4, ACSL5; long-chain-fatty-acid---CoA ligase: ACSBG2, ACSBG1.
- Malonate => Malonyl-CoA. ATP + Malonate + CoA <=> AMP + Diphosphate + Malonyl-CoA (R12300, EC 6.2.1.76, 6.2.1.-). Catalysed by malonyl-CoA/methylmalonyl-CoA synthetase: ACSF3 (142060850).
- Long-chain acyl-[acyl-carrier protein] => Long-chain fatty acid. Long-chain acyl-[acyl-carrier protein] + H2O <=> Acyl-carrier protein + Long-chain fatty acid (R12329, EC 3.1.2.21). Catalysed by medium-chain acyl-[acyl-carrier-protein] hydrolase: OLAH.

Other genes on the map
- HSD17B8 (142051052): 17beta-estradiol 17-dehydrogenase / 3alpha(17beta)-hydroxysteroid dehydrogenase (NAD+) / 3-oxoacyl-[acyl-carrier protein] reductase alpha subunit [K13370; EC 1.1.1.62, 1.1.1.239]

Name of this pathway: Fatty acid biosynthesis - Phalacrocorax aristotelis (European shag)
KEGG pathway parx00061
Class: Metabolism > Lipid metabolism

Modules complete in this genome
- beta-Oxidation, acyl-CoA synthesis (M00086)
- Fatty acid biosynthesis, initiation (M00082)
- Fatty acid biosynthesis, elongation (M00083)
